Reactions with no subsystem in Treponema pedis str T A4
Subsystem of EMBL GEMs Treponema pedis str T A4, a genome-scale metabolic model of Treponema pedis str T A4. It holds 13 reactions and 11 genes.

reaction | equation | compartment | EC | gene rule | PMID
Alcohol dehydrogenase (ethanol, NADP) | Acetaldehyde + H+ + NADPH → Ethanol + NADP+ | cytosol | 1.1.1.71 | WP_020964632.1 | -
Alcohol dehydrogenase (propanol) | NAD+ + 1-Propanol ⇌ H+ + NADH + Propanal | cytosol | 1.1.1.202 | WP_020964303.1 | -
Alcohol dehydrogenase (butanol) NADP depnedent | NADP+ + Butanol → Butanal + H+ + NADPH | cytosol | 1.1.1, 1.1.1.-, 1.1.1.1 | WP_020964132.1 | -
LL-diaminopimelate aminotransferase | LL-2,6-Diaminoheptanedioate + 2-Oxoglutarate → L-Glutamate + H+ + H2O + 2,3,4,5-Tetrahydrodipicolinate | cytosol | 2.6.1.83 | - | -
Biomass reaction | 0.000215957 10-Formyltetrahydrofolate + 0.497466 L-Alanine + 0.000215957 S-Adenosyl-L-methionine + 0.286451 L-Arginine + 0.233442 L-Asparagine + 0.233442 L-Aspartate + 52.4155 ATP + 0.00504062 Calcium + 0.00504062 Chloride + 0.000557809 CoA + 9.68419e-05 Co2+ + 0.129292 CTP + 0.000686609 Cu2+ + 0.0886878 L-Cysteine + 0.0253397 DATP + 0.0261638 DCTP + 0.0261638 DGTP + 0.0253397 DTTP + 0.000215957 FAD + 0.00650293 Fe2+ + 0.00756142 Fe3+ + 0.254849 L-Glutamine + 0.254849 L-Glutamate + 0.59329 Glycine + 0.208303 GTP + 47.0666 H2O + 0.0917461 L-Histidine + 0.281354 L-Isoleucine + 0.189029 Potassium + 0.436303 L-Leucine + 0.332324 L-Lysine + 0.148832 L-Methionine + 0.00840103 Magnesium + 0.000215957 5,10-Methylenetetrahydrofolate + 0.000669178 Mn2+ + 9.68419e-05 Menaquinol 8 + 0.00177318 NAD+ + 0.000432883 NADP+ + 0.179414 L-Phenylalanine + 0.214074 L-Proline + 0.000215957 Pyridoxal 5'-phosphate + 0.000215957 Riboflavin + 0.208977 L-Serine + 0.004201 Sulfate + 0.000215957 5,6,7,8-Tetrahydrofolate + 0.000215957 Thiamine diphosphate + 0.245675 L-Threonine + 0.0550478 L-Tryptophan + 0.133541 L-Tyrosine + 0.0968419 Undecaprenyl-diphospho-N-acetylmuramoyl-(N-acetylglucosamine)-L-ala-D-glu-meso-2,6-diaminopimeloyl-D-ala-D-ala + 0.139553 UTP + 0.409798 L-Valine + 0.000330231 Zinc → 52.2462 ADP + 52.2462 H+ + 52.242 Phosphate + 0.749462 Diphosphate | cytosol | - | - | -
Ferredoxin : nadp reductase | H+ + NADH + 2 NADP+ + Ferredoxin (reduced form 4:2) → NAD+ + 2 NADPH + Ferredoxin (oxidized form 4:2) | cytosol | - | WP_024466097.1 | -
Glutathione peroxidase | Oxidized glutathione + 2 H2O ⇌ 2 Reduced glutathione + Hydrogen peroxide | extracellular space | - | WP_020964653.1 | -
IMP cyclohydrolase | 5-Formamido-1-(5-phospho-D-ribosyl)imidazole-4-carboxamide → H2O + IMP | cytosol | 3.5.4.10 | WP_020965585.1 | -
Nicotinate phosphoribosyltransferase | Nicotinate D-ribonucleotide + Diphosphate ⇌ H+ + Nicotinate + 5-Phospho-alpha-D-ribose 1-diphosphate | cytosol | - | WP_020964525.1 | -
NADH oxidase | H+ + NADH + O2 → Hydrogen peroxide + NAD+ | cytosol | 1.6.3.3 | WP_020966022.1 and WP_024465193.1 | -
Phosphoglycerate kinase | 3-Phospho-D-glyceroyl phosphate + ADP ⇌ 3-Phospho-D-glycerate + ATP | cytosol | - | WP_020965211.1 | -
SCYSSL | 2 Reduced glutathione + S-Sulfo-L-cysteine ⇌ L-Cysteine + Oxidized glutathione + H+ + Sulfite | cytosol | - | - | -
Cysteine lyase (nadph) | L-Cysteine + H+ + NADPH → L-Alanine + Hydrogen sulfide + NADP+ | cytosol | - | WP_020964987.1 | -

Genes: WP_020964632.1, WP_020964303.1, WP_020964132.1, WP_020964987.1, WP_024466097.1, WP_020964653.1, WP_020965585.1, WP_020964525.1, WP_020966022.1, WP_024465193.1, WP_020965211.1